Organism: Coraliomargarita akajimensis DSM 45221, genome GCF_000025905.1 (Verrucomicrobiota); 1 of 1 orthologous groups of one pathway present.

- Eda, 2-keto-3-deoxy-6-phosphogluconate aldolase (COG0800; EC 4.1.2.14): CAKA_RS00520 (WP_013041863.1, 213 aa), CAKA_RS05455 (WP_013042865.1, 207 aa)

Pathway or system: Entner-Doudoroff pathway.
